# Carbohydrate metabolism > nucleotide sugar biosynthesis > GDP-L-fucose biosynthesis > de novo biosynthesis > GDP-L-fucose synthase

Organism: Eragrostis curvula
Source: MapMan bin assignment (PLAZA 5.0)

Genes assigned to this bin (2):
- EJB05_41766
- EJB05_41779

Identifier: 3.13.2.1.2
Parent bin: Carbohydrate metabolism > nucleotide sugar biosynthesis > GDP-L-fucose biosynthesis > de novo biosynthesis
